# Cell wall organisation > hemicellulose > xyloglucan > modification and degradation

Organism: Oryza sativa Japonica Group
Source: MapMan bin assignment (MapMan store resource 541)

Cell wall organisation > hemicellulose > xyloglucan > modification and degradation > xyloglucan O-acetyltransferase (AXY9) (1):
- LOC9269470 (protein ALTERED XYLOGLUCAN 9)

Cell wall organisation > hemicellulose > xyloglucan > modification and degradation > xyloglucan O-acetyltransferase (AXY4) (2):
LOC4340595, LOC4346908

Cell wall organisation > hemicellulose > xyloglucan > modification and degradation > 1,2-alpha-fucosidase (2):
LOC107275619, LOC9269624

Cell wall organisation > hemicellulose > xyloglucan > modification and degradation > 1,2-beta-galactosidase (1):
LOC4324777

Cell wall organisation > hemicellulose > xyloglucan > modification and degradation > 1,6-alpha-xylosidase (1):
- LOC4325976 (alpha-xylosidase 1)

Cell wall organisation > hemicellulose > xyloglucan > modification and degradation > xyloglucan endotransglucosylase/hydrolase (4):
LOC4349281, LOC4343230, LOC107276157, LOC4331336

Cell wall organisation > hemicellulose > xyloglucan > modification and degradation > alpha-L-fucosidase (FXG) (2):
LOC4343749 LOC4343748

Identifier: 21.2.1.2
Parent bin: Cell wall organisation > hemicellulose > xyloglucan
Child terms with annotated genes: Cell wall organisation > hemicellulose > xyloglucan > modification and degradation > xyloglucan O-acetyltransferase (AXY9) (1); Cell wall organisation > hemicellulose > xyloglucan > modification and degradation > xyloglucan O-acetyltransferase (AXY4) (2); Cell wall organisation > hemicellulose > xyloglucan > modification and degradation > 1,2-alpha-fucosidase (2); Cell wall organisation > hemicellulose > xyloglucan > modification and degradation > 1,2-beta-galactosidase (1); Cell wall organisation > hemicellulose > xyloglucan > modification and degradation > 1,6-alpha-xylosidase (1); Cell wall organisation > hemicellulose > xyloglucan > modification and degradation > xyloglucan endotransglucosylase/hydrolase (4); Cell wall organisation > hemicellulose > xyloglucan > modification and degradation > alpha-L-fucosidase (FXG) (2)
